Pathway: Nucleotide excision repair - Neomonachus schauinslandi (Hawaiian monk seal)
KEGG pathway nsu03420
Organism: Neomonachus schauinslandi (Hawaiian monk seal) (Eukaryotes > Animals > Mammals > Carnivora)
The steps and any description are KEGG's general ones. This genome's genes are matched to them by orthology.
Class: Genetic Information Processing > Replication and repair

[Genes]
* CDK7 (110591283): cyclin-dependent kinase 7 isoform X1 [K02202; EC 2.7.11.22, 2.7.11.23]
* POLE (110582308): DNA polymerase epsilon subunit 1 [K02324; EC 2.7.7.7]
* POLE2 (110590591): DNA polymerase epsilon subunit 2 [K02325; EC 2.7.7.7]
* POLE3 (110581458): DNA polymerase epsilon subunit 3 [K02326; EC 2.7.7.7]
* POLD1 (110572715): DNA polymerase delta subunit 1 [K02327; EC 2.7.7.7]
* POLD2 (110592610): DNA polymerase delta subunit 2 [K02328]
* POLR2A (110584445): DNA-directed RNA polymerase II subunit RPB1 [K03006; EC 2.7.7.6]
* POLR2L (110580759): DNA-directed RNA polymerases I, II, and III subunit RPABC5 [K03007]
* POLR2J (110589847): DNA-directed RNA polymerase II subunit RPB11 [K03008]
* 110574035: DNA-directed RNA polymerases I, II, and III subunit RPABC4 [K03009]
* POLR2K (110578869): DNA-directed RNA polymerases I, II, and III subunit RPABC4 [K03009]
* POLR2B (110590839): DNA-directed RNA polymerase II subunit RPB2 [K03010; EC 2.7.7.6]
* POLR2C (110593167): DNA-directed RNA polymerase II subunit RPB3 [K03011]
* POLR2D (110585743): DNA-directed RNA polymerase II subunit RPB4 [K03012]
* POLR2E (110593741): DNA-directed RNA polymerases I, II, and III subunit RPABC1 [K03013]
* POLR2F (110578142): DNA-directed RNA polymerases I, II, and III subunit RPABC2 [K03014]
* POLR2G (110575909): DNA-directed RNA polymerase II subunit RPB7 [K03015]
* POLR2H (110582322): DNA-directed RNA polymerases I, II, and III subunit RPABC3 [K03016]
* POLR2I (110590153): DNA-directed RNA polymerase II subunit RPB9 [K03017]
* GTF2H1 (110576247): LOW QUALITY PROTEIN: general transcription factor IIH subunit 1 [K03141]
* 110589766: general transcription factor IIH subunit 2 [K03142]
* GTF2H3 (110588286): general transcription factor IIH subunit 3 isoform X1 [K03143]
* GTF2H4 (110586847): general transcription factor IIH subunit 4 [K03144]
* POLD3 (110593397): DNA polymerase delta subunit 3 [K03504]
* POLD4 (110576032): DNA polymerase delta subunit 4 [K03505]
* POLE4 (110588780): DNA polymerase epsilon subunit 4 [K03506; EC 2.7.7.7]
* RBX1 (110577946): E3 ubiquitin-protein ligase RBX1 isoform X2 [K03868; EC 2.3.2.32]
* PCNA (110579428): proliferating cell nuclear antigen [K04802]
* CCNH (110589085): cyclin H [K06634]
* RPA1 (110593192): replication factor A1 [K07466]
* DDB2 (110575769): DNA damage-binding protein 2 isoform X1 [K10140]
* ERCC8 (110591046): DNA excision repair protein ERCC-8 [K10570]
* CUL4B (110576856): cullin-4B isoform X1 [K10609]
* 110582200: cullin-4B-like [K10609]
* CUL4A (110585908): cullin-4A isoform X2 [K10609]
* DDB1 (110576315): DNA damage-binding protein 1 isoform X1 [K10610]
* RPA2 (110574810): replication factor A2 [K10739]
* RPA4 (110583251): replication factor A4 [K10741]
* LIG1 (110572823): DNA ligase 1 [K10747; EC 6.5.1.1, 6.5.1.6, 6.5.1.7]
* RFC1 (110590885): replication factor C subunit 1 [K10754]
* RFC4 (110582532): replication factor C subunit 4 [K10755]
* RFC2 (110589821): replication factor C subunit 2 isoform X1 [K10755]
* RFC3 (110570297): replication factor C subunit 3 [K10756]
* 110580445: LOW QUALITY PROTEIN: replication factor C subunit 3-like [K10756]
* RFC5 (110588198): replication factor C subunit 5 isoform X1 [K10756]
* XPC (110584972): xeroderma pigmentosum group C-complementing protein [K10838]
* RAD23B (110581459): UV excision repair protein RAD23 [K10839]
* RAD23A (110593695): UV excision repair protein RAD23 [K10839]
* 110574752: centrin-2 [K10840]
* 110588817: LOW QUALITY PROTEIN: centrin-2-like [K10840]
* ERCC6 (110589292): DNA excision repair protein ERCC-6 [K10841]
* MNAT1 (110590631): CDK-activating kinase assembly factor MAT1 [K10842]
* ERCC3 (110585736): DNA excision repair protein ERCC-3 [K10843; EC 5.6.2.4]
* ERCC2 (110572681): general transcription and DNA repair factor IIH helicase subunit XPD [K10844; EC 5.6.2.3]
* GTF2H5 (110583369): TFIIH basal transcription factor complex TTD-A subunit [K10845]
* 110584880: TFIIH basal transcription factor complex TTD-A subunit [K10845]
* 110585807: DNA excision repair protein ERCC-5 [K10846]
* XPA (110581835): DNA-repair protein complementing XP-A cells [K10847]
* ERCC4 (110587899): DNA excision repair protein ERCC-4 [K10848; EC 3.1.-.-]
* ERCC1 (110572685): DNA excision repair protein ERCC-1 [K10849]
* POLR2M (110584001): DNA-directed RNA polymerase II subunit GRINL1A [K21987]
* UVSSA (110569760): UV-stimulated scaffold protein A [K23720]
